16bestgem Scytosiphon promiscuus MALE: TCA cycle III (animals)
Organism: Scytosiphon promiscuus
8 reactions and 32 genes.

1. (S)-Malate hydro-lyase
   (S)-malate <-> fumarate + H2O  (cytosol)
   Genes: (S_promiscuus_M_contig38_11667_1) or (S_promiscuus_M_contig3_9475_1) or (S_promiscuus_M_contig25_7279_1) or (S_promiscuus_M_contig49_14146_1) or (S_promiscuus_M_contig107_1333_1 and S_promiscuus_M_contig25_7280_1 and S_promiscuus_M_contig25_7277_1 and S_promiscuus_M_contig25_7276_1 and S_promiscuus_M_contig14_2712_1 and S_promiscuus_M_contig107_1329_1) or (S_promiscuus_M_contig107_1333_1 and S_promiscuus_M_contig25_7280_1 and S_promiscuus_M_contig25_7277_1 and S_promiscuus_M_contig25_7276_1 and S_promiscuus_M_contig14_2712_1 and S_promiscuus_M_contig107_1329_1 and S_promiscuus_M_contig25_7279_1)

2. Beta-ketoglutaric-isocitric carboxylase
   D-threo-isocitrate + NAD+ -> 2-oxoglutarate + CO2 + NADH  (cytosol)
   Genes: (S_promiscuus_M_contig40_12887_1) or (S_promiscuus_M_contig13_2228_1)

3. 2-oxoglutarate dehydrogenase complex
   2-oxoglutarate + coenzyme A + NAD+ -> succinyl-CoA + CO2 + NADH  (cytosol)
   Genes: (S_promiscuus_M_contig59_15868_1) or (S_promiscuus_M_contig38_11512_1) or (S_promiscuus_M_contig48_14033_1 and S_promiscuus_M_contig48_14034_1) or (S_promiscuus_M_contig13_2303_1)

4. Succinate:CoA ligase (ADP-forming)
   succinate + coenzyme A + ATP <-> succinyl-CoA + ADP + phosphate  (cytosol)
   Genes: (S_promiscuus_M_contig48_14131_1) or (S_promiscuus_M_contig50_15099_1)

5. Succinate:CoA ligase (GDP-forming)
   succinate + GTP + coenzyme A <-> succinyl-CoA + GDP + phosphate  (cytosol)
   Genes: (S_promiscuus_M_contig48_14131_1) or (S_promiscuus_M_contig50_15099_1)

6. (S)-malate:NAD+ oxidoreductase
   (S)-malate + NAD+ <-> oxaloacetate + NADH + H+  (cytosol)
   Genes: (S_promiscuus_M_contig9_18647_1) or (S_promiscuus_M_contig7_17309_1 and S_promiscuus_M_contig17_3836_1) or (S_promiscuus_M_contig7_17443_1) or (S_promiscuus_M_contig9_19115_1) or (S_promiscuus_M_contig17_3836_1) or (S_promiscuus_M_contig7_17309_1) or (S_promiscuus_M_contig21_6084_1)

7. Citrate oxaloacetate-lyase ((pro-3S)-CH2COO- -> acetyl-CoA)
   acetyl-CoA + H2O + oxaloacetate -> citrate + coenzyme A + H+  (cytosol)
   Genes: (S_promiscuus_M_contig7_17073_1) or (S_promiscuus_M_contig2_5413_1)

8. succinate dehydrogenase (irreversible)
   a ubiquinone + succinate -> a ubiquinol + fumarate  (cytosol)
   Genes: (S_promiscuus_M_contig26_7677_1) or (S_promiscuus_M_contig19_4366_1) or (S_promiscuus_M_contig20_5968_1) or (S_promiscuus_M_contig60_16627_1) or (S_promiscuus_M_contig13_2609_1)